LPS lipid A biosynthesis in Peteryoungia glycinendophytica

Class: Bacterial outer membrane biogenesis. Proteins placed by automatic annotation (unreviewed entries).

Member: glucosamine-1-phosphate N-acetyltransferase (EC 2.3.1.157); UDP-N-acetylglucosamine diphosphorylase (EC 2.7.7.23). Genes: glmU (FJQ55_09870, A0A504U7Q2)
  alpha-D-glucosamine 1-phosphate + acetyl-CoA = N-acetyl-alpha-D-glucosamine 1-phosphate + CoA + H(+) [RHEA:13725]
  N-acetyl-alpha-D-glucosamine 1-phosphate + UTP + H(+) = UDP-N-acetyl-alpha-D-glucosamine + diphosphate [RHEA:13509]
Member: UDP-3-O-(3-hydroxymyristoyl)glucosamine N-acyltransferase (EC 2.3.1.191). Genes: lpxD (FJQ55_09375, A0A504V0U6)
  a UDP-3-O-[(3R)-3-hydroxyacyl]-alpha-D-glucosamine + a (3R)-hydroxyacyl-[ACP] = a UDP-2-N,3-O-bis[(3R)-3-hydroxyacyl]-alpha-D-glucosamine + holo-[ACP] + H(+) [RHEA:53836]
